Predicted complex ACAD9-ECSIT-ND4-NDUFAF1 and others
Organism: Homo sapiens
Complex Portal accession: CPX-10788

Components:
NDUFB5 (NADH dehydrogenase [ubiquinone] 1 beta subcomplex subunit 5, mitochondrial, UniProt O43674)
NDUFS7 (NADH dehydrogenase [ubiquinone] iron-sulfur protein 7, mitochondrial, UniProt O75251)
NDUFC2 (NADH dehydrogenase [ubiquinone] 1 subunit C2, UniProt O95298)
ND4 (NADH-ubiquinone oxidoreductase chain 4, UniProt P03905)
TMEM126B (Complex I assembly factor TMEM126B, mitochondrial, UniProt Q8IUX1)
ECSIT (Evolutionarily conserved signaling intermediate in Toll pathway, mitochondrial, UniProt Q9BQ95)
NDUFAF3 (NADH dehydrogenase [ubiquinone] 1 alpha subcomplex assembly factor 3, UniProt Q9BU61)
ACAD9 (Complex I assembly factor ACAD9, mitochondrial, UniProt Q9H845)
NDUFAF4 (NADH dehydrogenase [ubiquinone] 1 alpha subcomplex assembly factor 4, UniProt Q9P032)
NDUFAF1 (Complex I intermediate-associated protein 30, mitochondrial, UniProt Q9Y375)

hu.MAP: huMAP3_04889.1
Evidence: machine learning method evidence used in automatic assertion (ECO:0008004)